Phosphatidylethanolamine biosynthesis in Neotamlana sedimentorum

Class: Phospholipid metabolism. Proteins placed by automatic annotation (unreviewed entries).

Sub-pathway: phosphatidylethanolamine from CDP-diacylglycerol
Step 2 of 2: phosphatidylserine decarboxylase (EC 4.1.1.65). Genes: psd (PW52_16390, A0A0D7W1Z9)
  a 1,2-diacyl-sn-glycero-3-phospho-L-serine + H(+) = a 1,2-diacyl-sn-glycero-3-phosphoethanolamine + CO2 [RHEA:20828]
